A KEGG organism pathway
Organism: Varroa destructor (honeybee mite) (Eukaryotes > Animals > other Arthropods > Chelicerates)
Genes are placed on KEGG's reference pathway by orthology. The organism may not use every step.

Reaction sequence 1:
(1) L-Glutamate => 4-Aminobutanoate. L-Glutamate <=> 4-Aminobutanoate + CO2 (R00261, EC 4.1.1.15). Catalysed by glutamate decarboxylase: Gad1 (111250725).
(2) 4-Aminobutanoate <=> Succinate semialdehyde. 4-Aminobutanoate + 2-Oxoglutarate <=> Succinate semialdehyde + L-Glutamate (R01648, EC 2.6.1.19). Catalysed by 4-aminobutyrate aminotransferase / (S)-3-amino-2-methylpropionate transaminase: Gabat (111252824).
(3) Succinate semialdehyde => Succinate. Succinate semialdehyde + NAD+ + H2O <=> Succinate + NADH + H+ (R00713, EC 1.2.1.24). Catalysed by succinate-semialdehyde dehydrogenase: Ssadh (111247789).

Further reactions:
  L-Glutamate <=> Ammonia + 2-Oxoglutarate. L-Glutamate + NAD+ + H2O <=> 2-Oxoglutarate + Ammonia + NADH + H+ (R00243, EC 1.4.1.3). Catalysed by glutamate dehydrogenase (NAD(P)+): Gdh (111245061).
  L-Glutamine + 2-Oxoglutarate => L-Glutamate. 2 L-Glutamate + NAD+ <=> L-Glutamine + 2-Oxoglutarate + NADH + H+ (R00093, EC 1.4.1.14). Catalysed by glutamate synthase (NADH): 111247835.
  L-Glutamate <=> Ammonia + 2-Oxoglutarate. L-Glutamate + NADP+ + H2O <=> 2-Oxoglutarate + Ammonia + NADPH + H+ (R00248, EC 1.4.1.3). Catalysed by glutamate dehydrogenase (NAD(P)+): Gdh.
  L-Glutamate => L-Glutamine. ATP + L-Glutamate + Ammonia <=> ADP + Orthophosphate + L-Glutamine (R00253, EC 6.3.1.2). Catalysed by glutamine synthetase: 111252378, 111255408, 111248967.
  L-Glutamine => Ammonia + L-Glutamate. L-Glutamine + H2O <=> L-Glutamate + Ammonia (R00256, EC 3.5.1.2, 6.3.5.5). Catalysed by glutaminase: GLS (111248028); carbamoyl-phosphate synthase / aspartate carbamoyltransferase / dihydroorotase: r (111253013).
  L-Glutamine => Carbamoyl phosphate. 2 ATP + L-Glutamine + HCO3- + H2O <=> 2 ADP + Orthophosphate + L-Glutamate + Carbamoyl phosphate (R00575, EC 6.3.5.5). Catalysed by carbamoyl-phosphate synthase / aspartate carbamoyltransferase / dihydroorotase: r.
  2-Oxoglutaramate => 2-Oxoglutarate. 2-Oxoglutaramate + H2O <=> 2-Oxoglutarate + Ammonia (R00269, EC 3.5.1.3). Catalysed by omega-amidase: 111250528.
  L-Glutamine => D-Glucosamine 6-phosphate. L-Glutamine + D-Fructose 6-phosphate <=> L-Glutamate + D-Glucosamine 6-phosphate (R00768, EC 2.6.1.16). Catalysed by glutamine---fructose-6-phosphate transaminase (isomerizing): 111246232.
  L-Glutamine => 5-Phosphoribosylamine. 5-Phosphoribosylamine + Diphosphate + L-Glutamate <=> L-Glutamine + 5-Phospho-alpha-D-ribose 1-diphosphate + H2O (R01072, EC 2.4.2.14). Catalysed by amidophosphoribosyltransferase: 111244559.
  (S)-1-Pyrroline-5-carboxylate <=> L-Glutamate. (S)-1-Pyrroline-5-carboxylate + NAD+ + 2 H2O <=> L-Glutamate + NADH + H+ (R00707, EC 1.2.1.88). Catalysed by 1-pyrroline-5-carboxylate dehydrogenase: P5CDh1 (111247402).
  (S)-1-Pyrroline-5-carboxylate <=> L-Glutamate. (S)-1-Pyrroline-5-carboxylate + NADP+ + 2 H2O <=> L-Glutamate + NADPH + H+ (R00708, EC 1.2.1.88). Catalysed by 1-pyrroline-5-carboxylate dehydrogenase: P5CDh1.
  L-Alanine <=> Pyruvate. L-Alanine + 2-Oxoglutarate <=> Pyruvate + L-Glutamate (R00258, EC 2.6.1.2). Catalysed by alanine transaminase: 111254492.
  L-Alanine => Pyruvate. L-Alanine + Glyoxylate <=> Pyruvate + Glycine (R00369, EC 2.6.1.44). Catalysed by alanine-glyoxylate transaminase / (R)-3-amino-2-methylpropionate-pyruvate transaminase: 111249169.
  2-Oxosuccinamate => Oxaloacetate. 2-Oxosuccinamate + H2O <=> Oxaloacetate + Ammonia (R00348, EC 3.5.1.3). Catalysed by omega-amidase: 111250528.
  L-Aspartate <=> Oxaloacetate. L-Aspartate + 2-Oxoglutarate <=> Oxaloacetate + L-Glutamate (R00355, EC 2.6.1.1). Catalysed by aspartate aminotransferase, cytoplasmic: Got1 (111243418); aspartate aminotransferase, mitochondrial: Got2 (111245562).
  L-Aspartate => N6-(1,2-Dicarboxyethyl)-AMP. GTP + IMP + L-Aspartate <=> GDP + Orthophosphate + N6-(1,2-Dicarboxyethyl)-AMP (R01135, EC 6.3.4.4). Catalysed by adenylosuccinate synthase: Adss (111253599).
  N6-(1,2-Dicarboxyethyl)-AMP => Fumarate. N6-(1,2-Dicarboxyethyl)-AMP <=> Fumarate + AMP (R01083, EC 4.3.2.2). Catalysed by adenylosuccinate lyase: Adsl (111244128).
  L-Aspartate => N-Carbamoyl-L-aspartate. Carbamoyl phosphate + L-Aspartate <=> Orthophosphate + N-Carbamoyl-L-aspartate (R01397, EC 2.1.3.2). Catalysed by carbamoyl-phosphate synthase / aspartate carbamoyltransferase / dihydroorotase: r.
  N-Acetylaspartylglutamate => N-Acetyl-L-aspartate. N-Acetylaspartylglutamate + H2O <=> N-Acetyl-L-aspartate + L-Glutamate (R10687, EC 3.4.17.21). Catalysed by glutamate carboxypeptidase II (folate hydrolase 1): 111254558.
  N-Acetylaspartylglutamylglutamate => N-Acetylaspartylglutamate. N-Acetylaspartylglutamylglutamate + H2O <=> N-Acetylaspartylglutamate + L-Glutamate (R10688, EC 3.4.17.21). Catalysed by glutamate carboxypeptidase II (folate hydrolase 1): 111254558.

Name of this pathway: Alanine, aspartate and glutamate metabolism - Varroa destructor (honeybee mite)
KEGG pathway vde00250
Class: Metabolism > Amino acid metabolism

Modules complete in this genome:
  GABA (gamma-Aminobutyrate) shunt (M00027)
